Clusters of the STRING functional association network
Organism: Helianthus annuus

Pyruvate metabolism: A0A251RUU7, A0A251RVT5, MAOX, A0A251S0H1, KPYA, KPYC, CAPP1, KPYC-2, CAPP1-2, AGT2-2, PCK2, A0A251SJX7, A0A251SME1, PKP1-2, ATNADP-ME3, CAPPC, A0A251SX18, MAOX-2, ALAAT2, MDHP, A0A251T3N6, A0A251TDM5, A0A251TJC8, A0A251TLI1, A0A251TLI6, A0A251TNF0, MDH, MAOC, A0A251U2A7, ATPPC4, A0A251U6P6, MDHP-2, MAOX-3, ASP3, A0A251UAG2, FUM1, A0A251UIK9, PCK1, MAOC-2, FDH-2, A0A251V194, CAPPB, A0A251V8E6, KPYG, MAOC-3, A0A251VDU1, A0A251VH41, A0A251VQB3
Pyruvate metabolism: A0A251RUU7, MAOX, A0A251S0H1, KPYA, KPYC, CAPP1, CAPP1-2, PCK2, A0A251SJX7, A0A251SME1, PKP1-2, CAPPC, A0A251SX18, MDHP, A0A251T3N6, A0A251TDM5, A0A251TJC8, A0A251TLI1, A0A251TLI6, MDH, MAOC, ATPPC4, A0A251U6P6, MDHP-2, MAOX-3, ASP3, A0A251UAG2, FUM1, A0A251UIK9, PCK1, MAOC-2, FDH-2, A0A251V194, CAPPB, KPYG, MAOC-3, A0A251VDU1, A0A251VH41, A0A251VQB3
Malate metabolic process, and Phosphoenolpyruvate carboxylase, bacterial/plant-type: A0A251RUU7, MAOX, A0A251S0H1, KPYC, CAPP1, CAPP1-2, PCK2, A0A251SME1, PKP1-2, CAPPC, A0A251SX18, MDHP, A0A251T3N6, A0A251TDM5, A0A251TJC8, A0A251TLI1, MDH, ATPPC4, MDHP-2, MAOX-3, ASP3, FUM1, PCK1, MAOC-2, FDH-2, A0A251V194, CAPPB, A0A251VDU1, A0A251VH41, A0A251VQB3
Malate dehydrogenase, active site, and Phosphoenolpyruvate carboxykinase activity: A0A251RUU7, A0A251S0H1, CAPP1-2, PCK2, A0A251SME1, PKP1-2, CAPPC, A0A251SX18, MDHP, A0A251T3N6, A0A251TLI1, MDH, ATPPC4, MDHP-2, ASP3, FUM1, PCK1, MAOC-2, FDH-2, A0A251V194, CAPPB, A0A251VDU1, A0A251VH41, A0A251VQB3
Malate dehydrogenase, active site, and Phosphoenolpyruvate carboxykinase activity: A0A251RUU7, PCK2, CAPPC, A0A251SX18, MDHP, A0A251T3N6, A0A251TLI1, MDH, ATPPC4, MDHP-2, ASP3, FUM1, PCK1, MAOC-2, FDH-2, CAPPB, A0A251VH41, A0A251VQB3
Mixed, incl. Phosphoenolpyruvate carboxylase, bacterial/plant-type, and Phosphoenolpyruvate carboxykinase, N-terminal: PCK2, CAPPC, A0A251TLI1, ATPPC4, MDHP-2, ASP3
Mixed, incl. Fumarase C C-terminus, and Malate dehydrogenase, NADP-dependent, plants: MDHP, FUM1, MAOC-2, A0A251VH41, A0A251VQB3
Lactate catabolic process, and Malic enzyme, conserved site: KPYA, A0A251SJX7, MAOC, A0A251U6P6, A0A251UIK9
Mostly uncharacterized, incl. Ribosomal protein S2, eukaryotic, and Ribosomal protein S17, archaeal/eukaryotic: A0A251RR89, A0A251RZD1, A0A251S512, A0A251S7Z9, A0A251TI01, A0A251TNI0, A0A251TYV6, A0A251UGN8, A0A251UNC4, A0A251UVD5, A0A251UWD1
Alanine metabolism, and Pyruvate, phosphate dikinase: A0A251RVT5, ATNADP-ME3, ALAAT2, A0A251U2A7, A0A251V8E6
RelA/SpoT, and Pyruvate kinase, C-terminal: A0A251S4V1, A0A251SC35, A0A251U0Q3, ATCRSH, A0A251UG00, A0A251UWU7, A0A251VJM4, GCH1, ITPA, A0A251VSG2
RelA/SpoT, and dTTP diphosphatase activity: A0A251S4V1, ATCRSH, A0A251UG00, GCH1, ITPA
Mixed, incl. Ribosomal protein S2, eukaryotic, and Ribosomal_S19e: A0A251RZD1, A0A251S512, A0A251S7Z9, A0A251TNI0, A0A251TYV6, A0A251UVD5
Arginine biosynthetic process, and Diaminopimelate metabolic process: A0A251RLC7, AK3, A0A251RQX0, CARA, A0A251RZE6, A0A251S367, A0A251S3T7, A0A251S592, A0A251S6D0, A0A251S6F5, A0A251S6U3, A0A251S9Q4, ATBIOF, A0A251SBR0, BIO2, CARB, NAGS1, A0A251SL84, A0A251SLM9, A0A251SN74, ARGJ, A0A251SS89, crr1, A0A251SSH9, A0A251SVP6, A0A251T1Y0, A0A251TBX8, NAGK, ARGE, AGT2-3, A0A251TKF3, A0A251TRP3, CARB-2, A0A251U4B5, A0A251U5R2, PYRB3, A0A251U9N7, ALD1, AK, A0A251UEL2, A0A251UGA1, A0A251UHK6, A0A251UIC3, A0A251UM97, AGD2, OTC, ASSY, A0A251V4D0, A0A251V6A0, BIO1, A0A251V9A8, A0A251VEP0, A0A251VG94, A0A251VH95
Arginine biosynthetic process, and Biotin metabolic process: A0A251RLC7, CARA, A0A251RZE6, A0A251S367, A0A251S592, A0A251S6D0, A0A251S6U3, A0A251S9Q4, ATBIOF, A0A251SBR0, BIO2, CARB, NAGS1, ARGJ, A0A251SS89, A0A251SSH9, A0A251SVP6, A0A251TBX8, NAGK, ARGE, A0A251TRP3, CARB-2, PYRB3, A0A251U9N7, A0A251UEL2, A0A251UIC3, A0A251UM97, OTC, ASSY, A0A251V6A0, BIO1
Arginine biosynthetic process: A0A251RLC7, CARA, A0A251RZE6, A0A251S367, A0A251S6D0, A0A251S6U3, A0A251S9Q4, A0A251SBR0, CARB, NAGS1, ARGJ, A0A251SS89, A0A251SVP6, A0A251TBX8, NAGK, ARGE, A0A251TRP3, CARB-2, PYRB3, A0A251U9N7, A0A251UEL2, A0A251UIC3, OTC, ASSY, A0A251V6A0
Arginine biosynthetic process, and Aminoacylase activity: A0A251RLC7, CARA, A0A251RZE6, A0A251S367, A0A251S6D0, A0A251S6U3, A0A251S9Q4, CARB, NAGS1, ARGJ, NAGK, ARGE, A0A251TRP3, CARB-2, PYRB3, A0A251U9N7, A0A251UEL2, A0A251UIC3, OTC, ASSY
Arginine biosynthetic process, and Aspartate carbamoyltransferase: A0A251RLC7, CARA, A0A251S6U3, A0A251S9Q4, CARB, NAGS1, ARGJ, NAGK, A0A251TRP3, CARB-2, PYRB3, A0A251U9N7, OTC, ASSY
Aspartate/ornithine carbamoyltransferase, and Carbamoyl-phosphate synthase (glutamine-hydrolyzing) activity: CARA, CARB-2, PYRB3, A0A251U9N7, OTC
Urea cycle, and Arginine catabolic process to proline: A0A251RLC7, A0A251S9Q4, NAGS1, ARGJ, NAGK, A0A251TRP3, ASSY
Acetylornithine deacetylase activity, and Aminoacylase activity: A0A251RZE6, A0A251S367, A0A251S6D0, ARGE, A0A251UIC3
Diaminopimelate metabolic process, and Threonine biosynthesis: AK3, A0A251RQX0, A0A251S3T7, A0A251S6F5, A0A251SLM9, A0A251SN74, crr1, A0A251T1Y0, AGT2-3, A0A251TKF3, A0A251U4B5, A0A251U5R2, ALD1, AK, A0A251UGA1, A0A251UHK6, AGD2, A0A251V4D0, A0A251V9A8, A0A251VEP0, A0A251VH95
Aspartate kinase activity, and Aspartate-semialdehyde dehydrogenase activity: AK3, A0A251RQX0, A0A251S6F5, A0A251SN74, crr1, A0A251T1Y0, AGT2-3, A0A251TKF3, A0A251U4B5, A0A251U5R2, AK, A0A251UGA1, A0A251UHK6, A0A251V9A8, A0A251VEP0, A0A251VH95
Lysine-sensitive aspartokinase catalytic domain, and Threonine biosynthesis: AK3, A0A251SN74, A0A251T1Y0, AK, A0A251V9A8
Aspartate kinase activity, and Aspartate-semialdehyde dehydrogenase activity: A0A251RQX0, AGT2-3, A0A251TKF3, A0A251U4B5, A0A251U5R2, A0A251UHK6, A0A251VEP0
Lysine biosynthesis: A0A251S3T7, A0A251SLM9, ALD1, AGD2, A0A251V4D0
Glutamate and glutamine metabolism, and Glutamate metabolic process: A0A251RRZ3, A0A251RY31, A0A251S0A3, A0A251S1S2, A0A251S4H3, YI01, A0A251SA37, GLT1, A0A251SHB7, GLNA-2, A0A251SK67, A0A251SMD9, A0A251SMR0, A0A251SRN3, A0A251ST69, GLNA2-2, A0A251T2M4, ERD5, A0A251TFT1, AtFAAH, A0A251TMX6, GLSN, A0A251TXN9, DHE3, P5CR, A0A251U030, A0A251U0K0, A0A251U0L6, A0A251U193, A0A251U4K7, A0A251U554, A0A251UBU0, A0A251UC35, P5CS, GAD, A0A251UEC1, P5CS-2, A0A251ULR3, A0A251UMY2, DHEA, A0A251UUH4, A0A251V3H1, GLU1, DELTA-OAT, ALDH12A1, A0A251VG55, DCE, A0A251VKN4, A0A251VPR4
Proline metabolic process, and Glutamate catabolic process: A0A251S4H3, A0A251SA37, GLT1, A0A251SHB7, A0A251SK67, A0A251SMD9, A0A251SMR0, GLNA2-2, A0A251T2M4, ERD5, A0A251TMX6, GLSN, A0A251TXN9, DHE3, P5CR, A0A251U030, A0A251U0K0, A0A251U193, A0A251U4K7, A0A251U554, A0A251UC35, P5CS, GAD, A0A251UEC1, P5CS-2, DHEA, DELTA-OAT, ALDH12A1, A0A251VG55, DCE
Glutamate catabolic process, and Glutamine synthetase, beta-Grasp domain: A0A251S4H3, A0A251SA37, GLT1, A0A251SHB7, A0A251SMR0, GLNA2-2, A0A251TMX6, GLSN, A0A251TXN9, DHE3, A0A251U0K0, A0A251U554, A0A251UC35, GAD, DHEA, A0A251VG55, DCE
Glutamate catabolic process, and Glutamate biosynthetic process: A0A251SA37, GLT1, A0A251SHB7, GLNA2-2, GLSN, A0A251U0K0, A0A251U554, GAD, DHEA, DCE
Glu/Leu/Phe/Val dehydrogenase, dimerisation domain, and Glutamate synthase, eukaryotic: A0A251SA37, GLT1, A0A251U0K0, A0A251U554, DCE
Glutamine synthetase, beta-Grasp domain, and Ferredoxin-nitrite reductase activity: A0A251S4H3, A0A251SMR0, A0A251TMX6, A0A251TXN9, DHE3
Proline metabolic process: A0A251SK67, A0A251SMD9, A0A251T2M4, ERD5, P5CR, A0A251U030, A0A251U193, A0A251U4K7, P5CS, P5CS-2, DELTA-OAT, ALDH12A1
Glutamate 5-kinase activity: A0A251T2M4, A0A251U4K7, P5CS, P5CS-2, DELTA-OAT
Proline catabolic process: A0A251SK67, A0A251SMD9, ERD5, P5CR, A0A251U030, ALDH12A1
Ammonia ligase activity, and Oxidoreductase activity, acting on the CH-NH2 group of donors, NAD or NADP as acceptor: A0A251RRZ3, A0A251RY31, A0A251S0A3, A0A251S1S2, GLNA-2, A0A251ST69, A0A251TFT1, A0A251U0L6, A0A251UBU0, A0A251ULR3, A0A251UMY2, A0A251UUH4, A0A251V3H1, GLU1, A0A251VKN4, A0A251VPR4
Mixed, incl. Oxidoreductase activity, acting on the CH-NH2 group of donors, NAD or NADP as acceptor, and Asparagine synthase: A0A251RRZ3, A0A251S0A3, GLNA-2, A0A251TFT1, A0A251U0L6, A0A251UBU0, A0A251ULR3, A0A251V3H1, GLU1, A0A251VKN4, A0A251VPR4
Glutamate dehydrogenase (NAD+) activity, and Glutamate synthase (ferredoxin) activity: GLNA-2, A0A251ULR3, A0A251V3H1, GLU1, A0A251VPR4
Valine, leucine and isoleucine biosynthesis, and Isocitrate dehydrogenase (NAD+) activity: A0A251RRL6, LEU3, ILV5, A0A251SD51, A0A251SDQ9, LEUC, LEUC-2, A0A251SF80, A0A251SF95, A0A251SIS1, LEU1B, A0A251SP66, A0A251SP99, A0A251SVK6, A0A251T0D4, A0A251TDE5, THD1, A0A251TDP9, A0A251TFG2, A0A251TR81, A0A251TWK2, A0A251TX65, A0A251TZP2, ILVB1, A0A251U3M7, A0A251U6S1, A0A251U8X0, ATBCAT-5, VAT1, A0A251UHT4, ATIMD2, A0A251UU43, A0A251UXM2, IDH-IV, A0A251VAI3, A0A251VFD0, A0A251VJK6, ILVD, IIL1, AHAS3
Valine, leucine and isoleucine biosynthesis: LEU3, ILV5, A0A251SD51, A0A251SDQ9, LEUC, LEUC-2, A0A251SF80, A0A251SF95, LEU1B, A0A251SP66, A0A251SP99, A0A251SVK6, THD1, A0A251TDP9, ILVB1, A0A251U3M7, A0A251U6S1, A0A251U8X0, ATBCAT-5, VAT1, A0A251UHT4, ATIMD2, A0A251VAI3, ILVD, IIL1, AHAS3
